One subsystem of EMBL GEMs Rhodococcus pyridinivorans SB3094, a genome-scale metabolic model of Rhodococcus pyridinivorans SB3094: 8 reactions and 13 genes.
The model file names no subsystems; reactions are grouped by the subsystem or pathway that their identifiers have in BiGG, VMH, KEGG or MetaCyc, so a group may be only a fragment of its pathway.

reaction | equation | compartment | EC | gene rule | PMID
BMNMSHS | Mycothiol (reduced) + Bimane => 2 H+ + Bimane conjugated mycothiol (mtb) | cytosol | - | - | -
Cys-1D-myo-inositol 2-deoxy-D-glucopyranoside synthase | ATP + L-Cysteine + 1D-myo-inositol 2-deoxy-D-glucopyranoside => AMP + 2 H+ + Diphosphate + Cys-1D-myo-inositol 2-deoxy-D-glucopyranoside | cytosol | - | mshC | -
CYTBD2 | 2 H+ [cytosol] + Menaquinol 8 [cytosol] + 0.5 O2 [cytosol] => H2O [cytosol] + Menaquinone 8 [cytosol] + 2 H+ [extracellular space] | several | - | cydB and cydD and Y013_RS19340 and WP_024103015.1 | -
Formyl coa hydrolase | Formyl-CoA + H2O => CoA + Formate + H+ | cytosol | 3.1.2.10 | Y013_RS02060 | -
MYCTR | NADP+ + 2 Mycothiol (reduced) <=> H+ + NADPH + Mycothiol (oxidized - dimer) | cytosol | - | mtr | -
MYCTR2 | Oxidized glutathione + 2 Mycothiol (reduced) <=> 2 Reduced glutathione + Mycothiol (oxidized - dimer) | cytosol | - | mtr | -
Peroxidase (multiple substrates) | Hydrogen peroxide + Methanol => Formaldehyde + 2 H2O | cytosol | 1.11.1.7 | WP_041803746.1 | -
Aldehyde dehydrogenase  formaldehyde  NAD | Formaldehyde + H2O + NAD+ => Formate + 2 H+ + NADH | cytosol | 1.2.1.46 | Y013_RS03065 or Y013_RS24555 or Y013_RS06905 or Y013_RS09475 or Y013_RS22780 | -

Subsystem: Redox Metabolism